A KEGG organism pathway
Organism: Bifidobacterium choerinum (Prokaryotes > Bacteria > Actinomycetota > Bifidobacterium)
Genes are placed on KEGG's reference pathway by orthology. The organism may not use every step.

## Interactions and regulation (reference wiring, genes placed by orthology)
- beta-Lactam antibiotics inhibits BcFMB_00145 [ftsI].
- beta-Lactam antibiotics indirectly activates BcFMB_08775 [oppA] group (BcFMB_08775 [oppA], BcFMB_08765 [oppB], BcFMB_08760 [oppC], BcFMB_08755 [oppF]).
- BcFMB_08775 [oppA] group indirectly activates BcFMB_08075 [nagZ].

## Genes
- BcFMB_08075: hypothetical protein [K01207; EC 3.2.1.52]
- BcFMB_08775: ABC transporter substrate-binding protein [K15580]
- BcFMB_08765: ABC transporter permease [K15581]
- BcFMB_08760: peptide ABC transporter permease [K15582]
- BcFMB_08755: diguanylate cyclase [K10823]
- BcFMB_00145: cell division protein [K03587; EC 3.4.16.4]

The pathway described above: beta-Lactam resistance - Bifidobacterium choerinum
KEGG pathway bcho01501
Class: Human Diseases > Drug resistance: antimicrobial

The beta-lactam antibiotics are the most widely used group of antibiotics, which exert their effect by interfering with the structural crosslinking of peptidoglycans in bacterial cell walls. Over the past decades, a rapid increase in the number of beta-lactam-resistant clinical isolates is observed. Bacterial resistance to beta-lactam antibiotics can be achieved by any of the following strategies: producing inactivating enzymes called beta-lactamases, altering the beta-lactam targets of penicillin-binding proteins (PBPs), reducing transport of beta-lactams into the periplasmic space via changes in porins, and using the mechanisms for exclusion of beta-lactams by way of efflux pumps. Resistance may result from intrinsic properties of organisms, through gene mutations, and through plasmid- and transposon-specified genes.
